Pyrimidine metabolism in Meiothermus rufus DSM 22234
Subsystem of EMBL GEMs Meiothermus rufus DSM 22234, a genome-scale metabolic model of Meiothermus rufus DSM 22234. It holds 4 reactions and 3 genes.
The model file names no subsystems; reactions are grouped by the subsystem or pathway that their identifiers have in BiGG, VMH, KEGG or MetaCyc, so a group may be only a fragment of its pathway.

1. DCTP deaminase, EC 3.5.4.13
   CTP + H+ + H2O => Ammonium + UTP  (cytosol)
   Genes: WP_027881703.1

2. ITP:cytidine 5'-phosphotransferase, EC 2.7.1.48
   Cytidine + ITP => CMP + H+ + IDP  (cytosol)
   Genes: WP_027883105.1

3. Pyruvate kinase(5), EC 2.7.1.40
   H+ + IDP + Phosphoenolpyruvate => ITP + Pyruvate  (cytosol)
   Genes: WP_027882347.1

4. Uridine kinase (ITP:Uridine), EC 2.7.1.48
   ITP + Uridine => H+ + IDP + UMP  (cytosol)
   Genes: WP_027883105.1